Organism: Lutimaribacter saemankumensis. Proteins placed by automatic annotation (unreviewed entries).

Sub-pathway: L-leucine from 3-methyl-2-oxobutanoate
Step 1 of 4: 2-isopropylmalate synthase (EC 2.3.3.13). Genes: leuA (SAMN05421850_10280, A0A1G8JBG4)
  3-methyl-2-oxobutanoate + acetyl-CoA + H2O = (2S)-2-isopropylmalate + CoA + H(+) [RHEA:21524]
Step 2 of 4: 3-isopropylmalate dehydratase (EC 4.2.1.33). Genes: SAMN05421850_10241 (A0A1G8J802), leuC (SAMN05421850_10242, A0A1G8J8U6), leuC (SAMN05421850_10350, A0A1G8KUW8), leuD (SAMN05421850_10349, A0A1G8KV11)
  (2R,3S)-3-isopropylmalate = (2S)-2-isopropylmalate [RHEA:32287]
Step 3 of 4: 3-isopropylmalate dehydrogenase (EC 1.1.1.85). Genes: leuB (SAMN05421850_10344, A0A1G8KUU9)
  (2R,3S)-3-isopropylmalate + NAD(+) = 4-methyl-2-oxopentanoate + CO2 + NADH [RHEA:32271]
Step 4 of 4: branched-chain-amino-acid transaminase (EC 2.6.1.42). Genes: ilvE (SAMN05421850_10747, A0A1G8PZP6)
  L-leucine + 2-oxoglutarate = 4-methyl-2-oxopentanoate + L-glutamate [RHEA:18321]
  L-isoleucine + 2-oxoglutarate = (S)-3-methyl-2-oxopentanoate + L-glutamate [RHEA:24801]
  L-valine + 2-oxoglutarate = 3-methyl-2-oxobutanoate + L-glutamate [RHEA:24813]

Pathway: L-leucine biosynthesis (amino-acid biosynthesis) in Lutimaribacter saemankumensis.
